A KEGG organism pathway
Organism: Lelliottia jeotgali (Prokaryotes > Bacteria > Enterobacteria > Lelliottia)
The steps and any description are KEGG's general ones. This genome's genes are matched to them by orthology.

## Reactions
Acrylamide => Acrylic acid. Acrylic acid + Ammonia <=> Acrylamide + H2O (R05551, EC 3.5.1.4). Catalysed by amidase: LJPFL01_2409.
Phenylacetaldehyde => Phenylacetic acid. Phenylacetaldehyde + NAD+ + H2O <=> Phenylacetic acid + NADH + H+ (R02536, EC 1.2.1.39). Catalysed by phenylacetaldehyde dehydrogenase: LJPFL01_1995.
2-Phenylacetamide => Phenylacetic acid. 2-Phenylacetamide + H2O <=> Phenylacetic acid + Ammonia (R02540, EC 3.5.1.4). Catalysed by amidase: LJPFL01_2409.

## Compounds on the reference map, across all species
Fumarate; Acetoacetate; (S)-Lactate; Acrylic acid; Homogentisate; 2-Hydroxy-2,4-pentadienoate; Phenylacetaldehyde; Lactoyl-CoA; Propenoyl-CoA; 4-Maleylacetoacetate; 4-Fumarylacetoacetate; Acrylamide; Acrylonitrile; 2-Phenylacetamide; 3-Hydroxyphenylacetate; 2-Hydroxyphenylacetate; Styrene; Styrene-cis-2,3-dihydrodiol; 3-Vinylcatechol; Phenylacetic acid; 2-Hydroxy-6-oxoocta-2,4,7-trienoate; Phenylacetonitrile; (Z)-Phenylacetaldehyde oxime; (S)-2-Phenyloxirane

This pathway is Styrene degradation - Lelliottia jeotgali.
KEGG pathway lef00643
Class: Metabolism > Xenobiotics biodegradation and metabolism

## Related pathways
Citrate cycle (TCA cycle); Phenylalanine metabolism; Benzoate degradation; Pyruvate metabolism; Propanoate metabolism
